Organism: Mycobacterium pseudokansasii. Proteins placed by automatic annotation (unreviewed entries).

Member: thymidylate synthase (EC 2.1.1.45). Genes: thyA (LAUMK142_02052, A0A498QR53)
  dUMP + (6R)-5,10-methylene-5,6,7,8-tetrahydrofolate = 7,8-dihydrofolate + dTMP [RHEA:12104]
Member: thymidylate synthase (FAD) (EC 2.1.1.148). Genes: thyX (LAUMK142_02058, A0A498QSI1)
  dUMP + (6R)-5,10-methylene-5,6,7,8-tetrahydrofolate + NADPH + H(+) = dTMP + (6S)-5,6,7,8-tetrahydrofolate + NADP(+) [RHEA:29043]

Pathway: dTTP biosynthesis (pyrimidine metabolism) in Mycobacterium pseudokansasii.
